One subsystem of 2740516.4 (emmamglass/ProbioticsAndWomensHealth), a genome-scale metabolic model of Pseudomonas ceruminis: 78 reactions and 72 genes.
The model file names no subsystems; reactions are grouped by the subsystem or pathway that their identifiers have in BiGG, VMH, KEGG or MetaCyc, so a group may be only a fragment of its pathway.
The model names genes by KEGG entries, such as psv:PVLB_05990. These are probably homologs, not this organism's own genes.

1. Udpglucose Pyrophosphohydrolase, EC 3.6.1.45, 3.6.1.8, 3.6.1.9
   H2O + UDP-glucose → 2 H+ + Glucose-1-phosphate + UMP  (cytosol)
   Genes: psv:PVLB_05990

2. Rxnqt-4150, EC 3.1.3.5
   H2O + UMP → Phosphate + Uridine  (cytosol)
   Genes: kpb:FH42_19875 or bana:BARAN1_0251 or ppf:Pput_0274 or ppw:PputW619_2065 or mdv:C5Q96_06450 or hvn:EI420_13945 or nmk:CHR53_23625 or psec:CCOS191_1144 or hip:CGSHiEE_04680 or psem:TO66_15315 or dba:Dbac_1176

3. Uridine:Phosphate Alpha-D-Ribosyltransferase, EC 2.4.2.2, 2.4.2.3
   Uridine + Phosphate ⇌ Uracil + Ribose 1-phosphate  (cytosol)
   Genes: ppw:PputW619_3567

4. UMP diphosphorylase, EC 2.4.2.9
   Uracil + PRPP → PPi + H+ + UMP  (cytosol)
   Genes: ppw:PputW619_0467 or ppuh:B479_04225

5. ITP:uridine 5'-phosphotransferase, EC 2.7.1.48
   ITP + Uridine ⇌ IDP + H+ + UMP  (cytosol)
   Genes: dva:DAD186_15460

6. ITP:cytidine 5'-phosphotransferase, EC 2.7.1.48
   ITP + Cytidine ⇌ CMP + H+ + IDP  (cytosol)
   Genes: dva:DAD186_15460

7. dUTP:uridine 5'-phosphotransferase, EC 2.7.1.48
   Uridine + dUTP ⇌ H+ + UMP + dUDP  (cytosol)
   Genes: dva:DAD186_15460

8. dGTP:uridine 5'-phosphotransferase, EC 2.7.1.48
   dGTP + Uridine ⇌ H+ + UMP + dGDP  (cytosol)
   Genes: dva:DAD186_15460

9. GTP:uridine 5'-phosphotransferase, EC 2.7.1.48
   GTP + Uridine ⇌ GDP + H+ + UMP  (cytosol)
   Genes: dva:DAD186_15460

10. UTP:uridine 5'-phosphotransferase, EC 2.7.1.48
   UTP + Uridine ⇌ UDP + H+ + UMP  (cytosol)
   Genes: dva:DAD186_15460

11. dCTP:uridine 5'-phosphotransferase, EC 2.7.1.48
   Uridine + dCTP ⇌ H+ + UMP + dCDP  (cytosol)
   Genes: dva:DAD186_15460

12. dTTP:uridine 5'-phosphotransferase, EC 2.7.1.48
   Uridine + TTP ⇌ H+ + UMP + dTDP  (cytosol)
   Genes: dva:DAD186_15460

13. ATP:uridine 5'-phosphotransferase, EC 2.7.1.48
   ATP + Uridine ⇌ ADP + H+ + UMP  (cytosol)
   Genes: dva:DAD186_15460

14. dATP:uridine 5'-phosphotransferase, EC 2.7.1.48
   dATP + Uridine ⇌ H+ + UMP + dADP  (cytosol)
   Genes: dva:DAD186_15460

15. Ump Kinase, EC 2.7.4.14, 2.7.4.22, 2.7.4.4
   ATP + H+ + UMP ⇌ ADP + UDP  (cytosol)
   Genes: ppu:PP_1593 or ppw:PputW619_1378

16. dATP:cytidine 5'-phosphotransferase, EC 2.7.1.48
   dATP + Cytidine ⇌ CMP + H+ + dADP  (cytosol)
   Genes: dva:DAD186_15460

17. dTTP:cytidine 5'-phosphotransferase, EC 2.7.1.48
   TTP + Cytidine ⇌ dTDP + CMP + H+  (cytosol)
   Genes: dva:DAD186_15460

18. Thymidylate Kinase, EC 2.7.4.12, 2.7.4.13, 2.7.4.9
   ATP + H+ + dTMP ⇌ ADP + dTDP  (cytosol)
   Genes: mbp:MBSPM3_v1c1110 or ppun:PP4_38690 or fal:FRAAL2706

19. Dtdp Phosphotransferase, EC 2.7.4.6
   ATP + dTDP ⇌ ADP + TTP  (cytosol)
   Genes: pkr:AYO71_24955

20. 2'-Deoxycytidine diphosphate:oxidized-thioredoxin 2'-oxidoreductase, EC 1.17.4.1
   CDP + trdrd ⇌ dCDP + H2O + trdox  (cytosol)
   Genes: pput:L483_25540 or ppw:PputW619_1192 or mkr:MKOR_38700

21. dCTP:cytidine 5'-phosphotransferase, EC 2.7.1.48
   dCTP + Cytidine ⇌ CMP + H+ + dCDP  (cytosol)
   Genes: dva:DAD186_15460

22. Dcdp Phosphotransferase, EC 2.7.4.6
   ATP + dCDP ⇌ ADP + dCTP  (cytosol)
   Genes: pkr:AYO71_24955

23. Dctp Deaminase, EC 3.5.4.13
   H2O + H+ + dCTP ⇌ NH3 + dUTP  (cytosol)
   Genes: psv:PVLB_05500

24. Dutp Pyrophosphatase, EC 3.6.1.19, 3.6.1.23
   dUTP + H2O → dUMP + PPi + 2 H+  (cytosol)
   Genes: cst:CLOST_0588 or aaxa:NCTC10138_00612 or ppw:PputW619_0184 or ppun:PP4_51650

25. 5'-Nucleotidase (Dump), EC 3.1.3.5
   H2O + dUMP → Deoxyuridine + Phosphate  (cytosol)
   Genes: kpb:FH42_19875 or bana:BARAN1_0251 or ppf:Pput_0274 or ppw:PputW619_2065 or mdv:C5Q96_06450 or hvn:EI420_13945 or nmk:CHR53_23625 or psec:CCOS191_1144 or hip:CGSHiEE_04680 or psem:TO66_15315 or dba:Dbac_1176

26. deoxyuridine:orthophosphate 2-deoxy-D-ribosyltransferase, EC 2.4.2.1, 2.4.2.23, 2.4.2.3
   Phosphate + Deoxyuridine ⇌ Uracil + deoxyribose-1-phosphate  (cytosol)
   Genes: apv:Apar_0977

27. 5,6-Dihydrouracil:NAD+ oxidoreductase, EC 1.3.1.1
   NAD + Hydrouracil ⇌ NADH + H+ + Uracil  (cytosol)
   Genes: pmos:O165_005885 or ppw:PputW619_1835

28. Uracil,Fmnh2:Oxygen Oxidoreductase (Uracil Hydroxylating, Ring-Opening), EC 1.14.99.46
   O2 + Uracil + FMNH2 → (2Z)-3-(carbamoylamino)prop-2-eneperoxoic acid + FMN  (cytosol)
   Genes: ppg:PputGB1_2213

29. (Z)-3-ureidoacrylate-peracid amidohydrolase, EC 3.5.1.-, 3.5.1.110
   (2Z)-3-(carbamoylamino)prop-2-eneperoxoic acid + H2O ⇌ (2Z)-3-aminoprop-2-eneperoxoic acid + Carbamate + H+  (cytosol)
   Genes: mchi:AN480_01645 or aff:H3L97_02205

30. Thymidine:Phosphate Deoxy-Alpha-D-Ribosyltransferase, EC 2.4.2.2, 2.4.2.4
   Thymidine + Phosphate ⇌ deoxyribose-1-phosphate + Thymine  (cytosol)
   Genes: ppw:PputW619_3567

31. 5-Methylcytosine aminohydrolase, EC 3.5.4.1
   5-Methylcytosine + H2O + H+ ⇌ Thymine + NH3  (cytosol)
   Genes: ppw:PputW619_2210

32. 5,6-Dihydrothymine:NAD+ oxidoreductase, EC 1.3.1.1
   Dihydrothymine + NAD ⇌ NADH + H+ + Thymine  (cytosol)
   Genes: pmos:O165_005885 or ppw:PputW619_1835

33. 5,10-Methylenetetrahydrofolate:dUMP C-methyltransferase, EC 2.1.1.45
   5-10-Methylenetetrahydrofolate + dUMP → Dihydrofolate + dTMP  (cytosol)
   Genes: ppw:PputW619_0324 or ppv:NJ69_18015 or ppf:Pput_5048

34. 5'-nucleotidase (dTMP), EC 3.1.3.35, 3.1.3.5
   dTMP + H2O → Phosphate + Thymidine  (cytosol)
   Genes: kpb:FH42_19875 or bana:BARAN1_0251 or ppf:Pput_0274 or ppw:PputW619_2065 or mdv:C5Q96_06450 or hvn:EI420_13945 or nmk:CHR53_23625 or psec:CCOS191_1144 or hip:CGSHiEE_04680 or psem:TO66_15315 or dba:Dbac_1176

35. ATP:dUMP phosphotransferase, EC 2.7.4.4, 2.7.4.9
   ATP + H+ + dUMP ⇌ ADP + dUDP  (cytosol)
   Genes: mbp:MBSPM3_v1c1110 or ppun:PP4_38690 or fal:FRAAL2706

36. 2'-Deoxyuridine 5'-diphosphate:oxidized-thioredoxin, EC 1.17.4.1
   UDP + trdrd ⇌ dUDP + H2O + trdox  (cytosol)
   Genes: pput:L483_25540 or ppw:PputW619_1192 or mkr:MKOR_38700

37. dUTP:cytidine 5'-phosphotransferase, EC 2.7.1.48
   dUTP + Cytidine ⇌ CMP + H+ + dUDP  (cytosol)
   Genes: dva:DAD186_15460

38. Dudp Phosphotransferase, EC 2.7.4.6
   ATP + dUDP ⇌ ADP + dUTP  (cytosol)
   Genes: pkr:AYO71_24955

39. Thioredoxin Reductase (Nadph), EC 1.6.4.5, 1.8.1.9
   trdox + NADPH + H+ ⇌ trdrd + NADP  (cytosol)
   Genes: sali:L593_11230 or ipo:Ilyop_2474 or gor:KTR9_0674 or mhib:MHIB_16910 or git:C6V83_10585 or tnr:Thena_0898 or acti:UA75_19430

40. dCTP nucleotidohydrolase, EC 3.6.1.12, 3.6.1.65, 3.6.1.9
   dCTP + H2O → PPi + 2 H+ + dCMP  (cytosol)
   Genes: tgr:Tgr7_0591

41. 5'-Nucleotidase (Dcmp), EC 3.1.3.-, 3.1.3.5
   dCMP + H2O → Deoxycytidine + Phosphate  (cytosol)
   Genes: kpb:FH42_19875 or bana:BARAN1_0251 or ppf:Pput_0274 or ppw:PputW619_2065 or mdv:C5Q96_06450 or hvn:EI420_13945 or nmk:CHR53_23625 or psec:CCOS191_1144 or hip:CGSHiEE_04680 or psem:TO66_15315 or dba:Dbac_1176

42. Cytidylate Kinase, EC 2.7.4.14, 2.7.4.25
   ATP + H+ + dCMP ⇌ ADP + dCDP  (cytosol)
   Genes: ppw:PputW619_1378

43. dCDP nucleotidohydrolase, EC 3.6.1.12, 3.6.1.6
   H2O + dCDP → Phosphate + 2 H+ + dCMP  (cytosol)
   Genes: tgr:Tgr7_0591

44. dGTP:cytidine 5'-phosphotransferase, EC 2.7.1.48
   dGTP + Cytidine ⇌ CMP + H+ + dGDP  (cytosol)
   Genes: dva:DAD186_15460

45. Cytidine:orthophosphate alpha-D-ribosyltransferase, EC 2.4.2.2
   Cytosine + Ribose 1-phosphate → Cytidine + Phosphate  (cytosol)
   Genes: ppw:PputW619_3567

46. UTP:cytidine 5'-phosphotransferase, EC 2.7.1.48
   UTP + Cytidine ⇌ UDP + CMP + H+  (cytosol)
   Genes: dva:DAD186_15460

47. ATP:cytidine 5'-phosphotransferase, EC 2.7.1.-, 2.7.1.213, 2.7.1.48
   ATP + Cytidine ⇌ ADP + CMP + H+  (cytosol)
   Genes: dva:DAD186_15460

48. GTP:cytidine 5'-phosphotransferase, EC 2.7.1.-, 2.7.1.48
   GTP + Cytidine ⇌ GDP + CMP + H+  (cytosol)
   Genes: dva:DAD186_15460

49. Ureidoacrylate Amidohydrolase, EC 3.5.1.110
   (2Z)-3-(carbamoylamino)prop-2-enoate + H2O → (2Z)-3-aminoprop-2-enoate + H+ + Carbamate  (cytosol)
   Genes: mchi:AN480_01645 or aff:H3L97_02205

50. R09983, EC 3.5.1.-
   H2O + H+ + (2Z)-3-aminoprop-2-enoate ⇌ NH3 + 3-Oxopropanoate  (cytosol)
   Genes: bpx:BUPH_06490

51. 3-Hydroxypropionate:Nadp+ Oxidoreductase, EC 1.1.1.-, 1.1.1.298
   Hydracrylic acid + NADP ⇌ NADPH + H+ + 3-Oxopropanoate  (cytosol)
   Genes: oac:Oscil6304_4503 or paut:Pdca_35640 or cfus:CYFUS_000213 or tpty:NCTC11468_01928

52. Cytidine-5'-Monophosphate Phosphohydrolase, EC 3.1.3.5, 3.1.3.91
   H2O + CMP → Phosphate + Cytidine  (cytosol)
   Genes: kpb:FH42_19875 or bana:BARAN1_0251 or ppf:Pput_0274 or ppw:PputW619_2065 or mdv:C5Q96_06450 or hvn:EI420_13945 or nmk:CHR53_23625 or psec:CCOS191_1144 or hip:CGSHiEE_04680 or psem:TO66_15315 or dba:Dbac_1176

53. CARBPSYN-RXN, EC 6.3.5.5
   H2O + 2 ATP + L-Glutamine + H2CO3 → 2 ADP + Phosphate + L-Glutamate + 2 H+ + Carbamoylphosphate  (cytosol)
   Genes: haxi:HAALTHF_04080n or ppw:PputW619_0709 or pen:PSEEN0256 or ppw:PputW619_0708

54. ASPCARBTRANS-RXN, EC 2.1.3.2
   L-Aspartate + Carbamoylphosphate → N-Carbamoyl-L-aspartate + Phosphate + H+  (cytosol)
   Genes: ppg:PputGB1_5048

55. Dihydroorotase, EC 3.5.2.3
   H+ + N-Carbamoyl-L-aspartate ⇌ S-Dihydroorotate + H2O  (cytosol)
   Genes: psv:PVLB_02185 or ppw:PputW619_1115

56. (S)-Dihydroorotate:Nad+ Oxidoreductase, EC 1.3.1.14, 1.3.3.2
   NAD + S-Dihydroorotate ⇌ NADH + H+ + Orotate  (cytosol)
   Genes: pdl:Pyrde_0797

57. OPRT, EC 2.4.2.10
   Orotidylic acid + PPi + H+ ⇌ Orotate + PRPP  (cytosol)
   Genes: ppw:PputW619_0181

58. (S)-dihydroorotate:quinone oxidoreductase, EC 1.3.5.2
   S-Dihydroorotate + Chinone ⇌ Orotate + Quinol  (cytosol)
   Genes: ppb:PPUBIRD1_3557

59. Dihydropyrimidinase, EC 3.5.2.2
   Hydrouracil + H2O ⇌ H+ + 3-Ureidopropanoate  (cytosol)
   Genes: ppw:PputW619_1836 or bfz:BAU07_22235

60. Beta-ureidopropionase, EC 3.5.1.6
   3-Ureidopropanoate + H2O + 2 H+ → beta-Alanine + CO2 + NH3  (cytosol)
   Genes: psv:PVLB_21940 or ppw:PputW619_1838 or ppg:PputGB1_2034

61. 5,6-Dihydrothymine amidohydrolase, EC 3.5.2.2
   Dihydrothymine + H2O ⇌ 3-Ureidoisobutyrate + H+  (cytosol)
   Genes: ppw:PputW619_1836 or bfz:BAU07_22235

62. 3-Ureidoisobutyrate amidohydrolase, EC 3.5.1.6
   3-Ureidoisobutyrate + H2O + 2 H+ → L-3-Amino-isobutyrate + CO2 + NH3  (cytosol)
   Genes: psv:PVLB_21940 or ppw:PputW619_1838 or ppg:PputGB1_2034

63. Cytidine-5'-Monophosphate Phosphoribohydrolase, EC 3.2.2.10
   H2O + CMP ⇌ Cytosine + alpha-D-Ribose 5-phosphate  (cytosol)
   Genes: vta:A2365 or psec:CCOS191_2980

64. Cytosine aminohydrolase, EC 3.5.4.1
   H2O + H+ + Cytosine → NH3 + Uracil  (cytosol)
   Genes: ppw:PputW619_2210

65. 2',3'-Cyclic UMP 3'-nucleotidohydrolase, EC 3.1.4.16
   2',3'-Cyclic UMP + H2O ⇌ 3'-UMP + H+  (cytosol)
   Genes: nmk:CHR53_23625

66. 3'-nucleotidase (3'-UMP), EC 3.1.3.6
   H2O + 3'-UMP → Phosphate + Uridine  (cytosol)
   Genes: nmk:CHR53_23625

67. 2',3'-Cyclic CMP 3'-nucleotidohydrolase, EC 3.1.4.16
   2',3'-Cyclic CMP + H2O ⇌ 3'-CMP + H+  (cytosol)
   Genes: nmk:CHR53_23625

68. 3'-nucleotidase (3'-cMP), EC 3.1.3.6
   H2O + 3'-CMP → Phosphate + Cytidine  (cytosol)
   Genes: nmk:CHR53_23625

69. ODCase, EC 4.1.1.23
   H+ + Orotidylic acid → CO2 + UMP  (cytosol)
   Genes: psec:CCOS191_3859

70. ATP:UDP phosphotransferase, EC 2.7.4.6
   ATP + UDP ⇌ ADP + UTP  (cytosol)
   Genes: pkr:AYO71_24955

71. Uridine triphosphate pyrophosphohydrolase, EC 3.6.1.19, 3.6.1.8
   H2O + UTP → PPi + 2 H+ + UMP  (cytosol)
   Genes: psv:PVLB_05990

72. CTP synthase, EC 6.3.4.2
   H2O + ATP + L-Glutamine + UTP → ADP + Phosphate + L-Glutamate + CTP + 2 H+  (cytosol)
   Genes: pput:L483_05630

73. Ctp Diphosphohydrolase (Diphosphate-Forming), EC 3.6.1.-, 3.6.1.65, 3.6.1.8
   CTP + H2O → PPi + CMP + 2 H+  (cytosol)
   Genes: psv:PVLB_05990

74. ATP:CDP phosphotransferase, EC 2.7.4.6
   ATP + CDP ⇌ ADP + CTP  (cytosol)
   Genes: pkr:AYO71_24955

75. CTP aminohydrolase, EC 3.5.4.13
   H2O + CTP + H+ ⇌ NH3 + UTP  (cytosol)
   Genes: psv:PVLB_05500

76. Utp:Ammonia Ligase (Adp-Forming), EC 6.3.4.2
   ATP + NH3 + UTP → ADP + Phosphate + CTP + 2 H+  (cytosol)
   Genes: pput:L483_05630

77. Atp:2'-Deoxy-5-Hydroxymethylcytidine-5'-Diphosphate Phosphotransferase, EC 2.7.4.6
   2'-Deoxy-5-hydroxymethylcytidine-5'-diphosphate + ATP ⇌ 2'-Deoxy-5-hydroxymethylcytidine-5'-triphosphate + ADP  (cytosol)
   Genes: pkr:AYO71_24955

78. Cytidylate Kinase, EC 2.7.4.14, 2.7.4.25
   ATP + CMP + H+ ⇌ ADP + CDP  (cytosol)
   Genes: ppw:PputW619_1378

Genes: sali:L593_11230, ipo:Ilyop_2474, gor:KTR9_0674, mhib:MHIB_16910, git:C6V83_10585, tnr:Thena_0898, acti:UA75_19430, ppw:PputW619_0467, ppuh:B479_04225, psv:PVLB_21940, ppw:PputW619_1838, ppg:PputGB1_2034, psv:PVLB_05990, cst:CLOST_0588, aaxa:NCTC10138_00612, ppw:PputW619_0184, ppun:PP4_51650, pput:L483_25540, ppw:PputW619_1192, mkr:MKOR_38700, mchi:AN480_01645, aff:H3L97_02205, ppw:PputW619_3567, kpb:FH42_19875, bana:BARAN1_0251, ppf:Pput_0274, ppw:PputW619_2065, mdv:C5Q96_06450, hvn:EI420_13945, nmk:CHR53_23625, psec:CCOS191_1144, hip:CGSHiEE_04680, psem:TO66_15315, dba:Dbac_1176, haxi:HAALTHF_04080n, ppw:PputW619_0709, pen:PSEEN0256, ppw:PputW619_0708, oac:Oscil6304_4503, paut:Pdca_35640, cfus:CYFUS_000213, tpty:NCTC11468_01928, dva:DAD186_15460, ppw:PputW619_0324, ppv:NJ69_18015, ppf:Pput_5048, ppw:PputW619_2210, mbp:MBSPM3_v1c1110, ppun:PP4_38690, fal:FRAAL2706, ppw:PputW619_1836, bfz:BAU07_22235, pmos:O165_005885, ppw:PputW619_1835, ppg:PputGB1_5048, ppu:PP_1593, ppw:PputW619_1378, psv:PVLB_02185, ppw:PputW619_1115, vta:A2365, psec:CCOS191_2980, pput:L483_05630, ppw:PputW619_0181, pdl:Pyrde_0797, bpx:BUPH_06490, psec:CCOS191_3859, pkr:AYO71_24955, apv:Apar_0977, psv:PVLB_05500, ppg:PputGB1_2213, ppb:PPUBIRD1_3557, tgr:Tgr7_0591

Subsystem: Pyrimidine metabolism